A KEGG organism pathway
Organism: Mannheimia granulomatis (Prokaryotes > Bacteria > other Gammaproteobacteria > Mannheimia)
The steps and any description are KEGG's general ones. This genome's genes are matched to them by orthology.
Only part of this genome's gene assignments is listed here.

Reaction sequence 1 (genes listed for only part of it):
Step 1: Pimeloyl-[acyl-carrier protein] => 8-Amino-7-oxononanoate. Pimeloyl-[acyl-carrier protein] + L-Alanine <=> 8-Amino-7-oxononanoate + Acyl-carrier protein + CO2 (R10124, EC 2.3.1.47). Catalysed by 8-amino-7-oxononanoate synthase: A4G16_00030.
Step 2: New starting compound: Pimeloyl-CoA => 8-Amino-7-oxononanoate. Pimeloyl-CoA + L-Alanine <=> 8-Amino-7-oxononanoate + CoA + CO2 (R03210, EC 2.3.1.47). Catalysed by 8-amino-7-oxononanoate synthase: A4G16_00030.
Step 3: 8-Amino-7-oxononanoate => 7,8-Diaminononanoate. S-Adenosyl-L-methionine + 8-Amino-7-oxononanoate <=> S-Adenosyl-4-methylthio-2-oxobutanoate + 7,8-Diaminononanoate (R03231, EC 2.6.1.62). Catalysed by adenosylmethionine---8-amino-7-oxononanoate aminotransferase: A4G16_00035.
Step 4: 7,8-Diaminononanoate => Dethiobiotin. ATP + 7,8-Diaminononanoate + CO2 <=> ADP + Orthophosphate + Dethiobiotin (R03182, EC 6.3.3.3). Catalysed by dethiobiotin synthetase: A4G16_04260.
Step 5: Dethiobiotin => Biotin. Reaction R01078.

Further reactions:
  Malonyl-[acp] methyl ester => 3-Ketoglutaryl-[acp] methyl ester. Malonyl-[acp] methyl ester + Malonyl-[acyl-carrier protein] <=> 3-Ketoglutaryl-[acp] methyl ester + CO2 + Acyl-carrier protein (R10115, EC 2.3.1.41). Catalysed by 3-oxoacyl-[acyl-carrier-protein] synthase I: A4G16_00495.
  3-Ketoglutaryl-[acp] methyl ester => 3-Hydroxyglutaryl-[acp] methyl ester. 3-Ketoglutaryl-[acp] methyl ester + NADPH + H+ <=> 3-Hydroxyglutaryl-[acp] methyl ester + NADP+ (R10116, EC 1.1.1.100). Catalysed by 3-oxoacyl-[acyl-carrier protein] reductase: fabG (A4G16_08540).
  Glutaryl-[acp] methyl ester => 3-Ketopimeloyl-[acp] methyl ester. Glutaryl-[acp] methyl ester + Malonyl-[acyl-carrier protein] <=> 3-Ketopimeloyl-[acp] methyl ester + CO2 + Acyl-carrier protein (R10119, EC 2.3.1.41). Catalysed by 3-oxoacyl-[acyl-carrier-protein] synthase I: A4G16_00495.
  3-Ketopimeloyl-[acp] methyl ester => 3-Hydroxypimeloyl-[acp] methyl ester. 3-Ketopimeloyl-[acp] methyl ester + NADPH + H+ <=> 3-Hydroxypimeloyl-[acp] methyl ester + NADP+ (R10120, EC 1.1.1.100). Catalysed by 3-oxoacyl-[acyl-carrier protein] reductase: fabG.
  8-Amino-7-(carboxyamino)nonanoate => Dethiobiotin. 8-Amino-7-(carboxyamino)nonanoate + ATP <=> Dethiobiotin + ADP + Orthophosphate (R12934, EC 6.3.3.3). Catalysed by dethiobiotin synthetase: A4G16_04260.

This pathway is Biotin metabolism - Mannheimia granulomatis.
KEGG pathway mgra00780
Class: Metabolism > Metabolism of cofactors and vitamins

Modules complete in this genome:
  Pimeloyl-ACP biosynthesis, BioC-BioH pathway, malonyl-ACP => pimeloyl-ACP (M00572)
